Organism: Spirodela polyrhiza
Source: MapMan bin assignment (MapMan store resource 545)

Subunit alpha (2):
spipo22g0032200, spipo23g0034600

Subunit beta (2):
spipo0g0137400, spipo8g0014100

MapMan bin: RNA biosynthesis > RNA polymerase II-dependent transcription > transcription initiation > TFIIe basal transcription factor heterodimer
Identifier: 15.3.3.3
Parent bin: RNA biosynthesis > RNA polymerase II-dependent transcription > transcription initiation
Child terms with annotated genes: RNA biosynthesis > RNA polymerase II-dependent transcription > transcription initiation > TFIIe basal transcription factor heterodimer > subunit alpha (2); RNA biosynthesis > RNA polymerase II-dependent transcription > transcription initiation > TFIIe basal transcription factor heterodimer > subunit beta (2)
